L-lysine biosynthesis via DAP pathway in Secundilactobacillus silagincola

Class: Amino-acid biosynthesis. Proteins placed by automatic annotation (unreviewed entries).

Sub-pathway: (S)-tetrahydrodipicolinate from L-aspartate
Step 1 of 4: aspartate kinase (EC 2.7.2.4). Genes: lysC_1 (IWT5_00482, A0A1Z5H5J4), lysC_2 (IWT5_02308, A0A1Z5J510)
  L-aspartate + ATP = 4-phospho-L-aspartate + ADP [RHEA:23776]
Step 3 of 4: 4-hydroxy-tetrahydrodipicolinate synthase (EC 4.3.3.7). Genes: dapA (IWT5_00486, A0A1Z5H4H8)
  L-aspartate 4-semialdehyde + pyruvate = (2S,4S)-4-hydroxy-2,3,4,5-tetrahydrodipicolinate + H2O + H(+) [RHEA:34171]
Step 4 of 4: 4-hydroxy-tetrahydrodipicolinate reductase (EC 1.17.1.8). Genes: dapB (IWT5_00487, A0A1Z5H5H3)
  (S)-2,3,4,5-tetrahydrodipicolinate + NADP(+) + H2O = (2S,4S)-4-hydroxy-2,3,4,5-tetrahydrodipicolinate + NADPH + H(+) [RHEA:35331]
  (S)-2,3,4,5-tetrahydrodipicolinate + NAD(+) + H2O = (2S,4S)-4-hydroxy-2,3,4,5-tetrahydrodipicolinate + NADH + H(+) [RHEA:35323]

Sub-pathway: LL-2,6-diaminopimelate from (S)-tetrahydrodipicolinate (acetylase route)
Step 1 of 3: tetrahydrodipicolinate N-acetyltransferase (EC 2.3.1.89). Genes: dapD (IWT5_00484, A0A1Z5H4X6)
  (S)-2,3,4,5-tetrahydrodipicolinate + acetyl-CoA + H2O = L-2-acetamido-6-oxoheptanedioate + CoA [RHEA:13085]
Step 3 of 3: N-acetyldiaminopimelate deacetylase (EC 3.5.1.47). Genes: IWT5_00485 (A0A1Z5H4Y8)
  N-acetyl-(2S,6S)-2,6-diaminopimelate + H2O = (2S,6S)-2,6-diaminopimelate + acetate [RHEA:20405]

Sub-pathway: LL-2,6-diaminopimelate from (S)-tetrahydrodipicolinate (succinylase route)
Step 3 of 3: succinyl-diaminopimelate desuccinylase (EC 3.5.1.18). Genes: argE_1 (IWT5_00083, A0A1Z5IZU4), argE_2 (IWT5_01252, A0A1Z5J1Y0)
  N-succinyl-(2S,6S)-2,6-diaminopimelate + H2O = (2S,6S)-2,6-diaminopimelate + succinate [RHEA:22608]

Sub-pathway: DL-2,6-diaminopimelate from LL-2,6-diaminopimelate
Step 1 of 1: diaminopimelate epimerase (EC 5.1.1.7). Genes: dapF (IWT5_00481, A0A1Z5H4J7)
  (2S,6S)-2,6-diaminopimelate = meso-2,6-diaminopimelate [RHEA:15393]

Sub-pathway: L-lysine from DL-2,6-diaminopimelate
Step 1 of 1: diaminopimelate decarboxylase (EC 4.1.1.20). Genes: lysA (IWT5_00483, A0A1Z5H4J9)
  meso-2,6-diaminopimelate + H(+) = L-lysine + CO2 [RHEA:15101]
